Methylglyoxal Metabolism in Jiangella muralis DSM 45357
Subsystem of EMBL GEMs Jiangella muralis DSM 45357, a genome-scale metabolic model of Jiangella muralis DSM 45357. It holds 4 reactions and 5 genes.
The model file names no subsystems; reactions are grouped by the subsystem or pathway that their identifiers have in BiGG, VMH, KEGG or MetaCyc, so a group may be only a fragment of its pathway.

1. Methylglyoxal synthase, EC 4.2.3.3
   Dihydroxyacetone phosphate → Methylglyoxal + Phosphate  (cytosol)
   Genes: WP_053202181.1 or WP_053205444.1 (can also be spontaneous)

2. Aldose reductase (methylglyoxal), EC 1.1.1.-
   H+ + Methylglyoxal + NADPH → Acetol + NADP+  (cytosol)
   Genes: WP_053203088.1 or WP_053207491.1

3. Lactoylglutathione lyase, EC 4.4.1.5
   Reduced glutathione + Methylglyoxal → (R)-S-Lactoylglutathione  (cytosol)

4. Hydroxyacylglutathione hydrolase, EC 3.1.2.6
   H2O + (R)-S-Lactoylglutathione → Reduced glutathione + H+ + D-Lactate  (cytosol)
   Genes: WP_053206958.1